Protein homeostasis > ubiquitin-proteasome system > N-degron pathways
Schrenkiella parvula, MapMan bin assignment (PLAZA 5.0)

Identifier: 19.2.1
Parent bin: Protein homeostasis > ubiquitin-proteasome system
Child terms with annotated genes: Protein homeostasis > ubiquitin-proteasome system > N-degron pathways > Ac/N-degron pathway (5); Protein homeostasis > ubiquitin-proteasome system > N-degron pathways > Arg/N-degron pathway (12); Protein homeostasis > ubiquitin-proteasome system > N-degron pathways > Pro/N-degron pathway (16)

Protein homeostasis > ubiquitin-proteasome system > N-degron pathways > Ac/N-degron pathway (5):
Sp3g15220 Sp7g31810 SpUn0912_0010 Sp7g14760 Sp1g15410

Protein homeostasis > ubiquitin-proteasome system > N-degron pathways > Arg/N-degron pathway (12):
Sp5g04180 Sp6g40140 Sp3g22540 Sp6g37190 Sp4g24030 SpUn0027_0020 Sp4g24810 Sp6g28950 Sp3g09520 Sp1g16440 Sp7g02150 Sp4g26490

Protein homeostasis > ubiquitin-proteasome system > N-degron pathways > Pro/N-degron pathway (16):
Sp2g26750, Sp3g18670, Sp7g35520, Sp1g38010, Sp6g08200, SpUn0101_0020, Sp4g28090, Sp2g03320, Sp2g08740, Sp6g33750, Sp7g00600, Sp1g30230, Sp6g34330, Sp5g07350, SpUn0010_0080, Sp4g20060
